One subsystem of EMBL GEMs secondary endosymbiont of Heteropsylla cubana, a genome-scale metabolic model of secondary endosymbiont of Heteropsylla cubana: 6 reactions and 5 genes.
The model file names no subsystems; reactions are grouped by the subsystem or pathway that their identifiers have in BiGG, VMH, KEGG or MetaCyc, so a group may be only a fragment of its pathway.

1. Alanyl aminopeptidase (cys-gly), EC 3.4.13.18
   Cys-Gly + H2O → L-Cysteine + Glycine  (cytosol)
   Genes: WP_014888866.1 or WP_014889109.1 or WP_014889194.1

2. Cysteine desulfurase
   L-Cysteine → L-Alanine + Sulfur  (cytosol)
   Genes: WP_014889194.1

3. Sulfate adenyltransferase, EC 2.7.7.4
   ATP + GTP + H2O + Sulfate → Adenosine 5'-phosphosulfate + GDP + Phosphate + Diphosphate  (cytosol)
   Genes: WP_014889039.1

4. Adenylyl-sulfate kinase, EC 2.7.1.25
   Adenosine 5'-phosphosulfate + ATP → ADP + H+ + 3'-Phosphoadenylyl sulfate  (cytosol)

5. Phosphoadenylyl-sulfate reductase (glutaredoxin), EC 1.8.4.8
   Glutaredoxin (reduced) + 3'-Phosphoadenylyl sulfate → Glutaredoxin (oxidized) + 2 H+ + Adenosine 3',5'-bisphosphate + Sulfite  (cytosol)
   Genes: WP_014888732.1

6. 3',5'-bisphosphate nucleotidase, EC 3.1.3.7
   H2O + Adenosine 3',5'-bisphosphate → AMP + Phosphate  (cytosol)

Genes: WP_014888866.1, WP_014889109.1, WP_014889194.1, WP_014888732.1, WP_014889039.1

Subsystem: Cysteine Metabolism